MapMan bin: RNA processing > messenger ribonucleoparticle (mRNP) export > TREX/THO mRNP trafficking complex > THO subcomplex > component THOC7
Species: Trifolium pratense
Database: MapMan bin assignment (PLAZA 5.0)
Identifier: 16.10.1.1.6
Parent bin: RNA processing > messenger ribonucleoparticle (mRNP) export > TREX/THO mRNP trafficking complex > THO subcomplex

Genes assigned to this bin (1):
- TPR.G11750
